Organism: Musa acuminata
Source: BananaCyc enzyme list, placed on PMN pathways by enzyme name (computationally predicted pathway/genome database)

Steps:
1. 2 coniferyl alcohol + hydrogen peroxide => 2 coniferyl alcohol radical + 2 H2O (EC 1.11.1.7)
   no enzyme is linked to this step in the database
2. 4 coniferyl alcohol + dioxygen => 4 coniferyl alcohol radical + 2 H2O (EC 1.10.3.2)
   no enzyme is linked to this step in the database
3. 2 coniferyl alcohol radical => (+)-pinoresinol (EC 1.10.3.-)
   no enzyme is linked to this step in the database
   follows step 1
4. H+ + (+)-pinoresinol + NADPH => (+)-lariciresinol + NADP+ (EC 1.23.1.1)
   enzyme: (+)-pinoresinol reductase, encoded by MA05_G29760, MA04_G15450
5. (+)-lariciresinol + NADPH + H+ => (-)-secoisolariciresinol + NADP+ (EC 1.23.1.2)
   enzyme: (+)-lariciresinol reductase, encoded by MA05_G29760, MA04_G15450
6. (-)-secoisolariciresinol + NAD+ => H+ + (3R,4R)-3,4-bis(4-hydroxy-3-methoxybenzyl)tetrahydro-2-furanol + NADH (EC 1.1.1)
   enzyme: (-)-secoisolariciresinol dehydrogenase, encoded by MA10_G01120
7. (3R,4R)-3,4-bis(4-hydroxy-3-methoxybenzyl)tetrahydro-2-furanol + NAD+ => H+ + (-)-matairesinol + NADH (EC 1.1.1.-)
   enzyme: (-)-lactol dehydrogenase, encoded by MA10_G01120
8. 2 coniferyl alcohol radical => (-)-pinoresinol
   no enzyme is linked to this step in the database
   follows step 2, 1
9. (-)-pinoresinol + NADPH + H+ => (-)-lariciresinol + NADP+ (EC 1.23.1.3)
   enzyme: (+)-pinoresinol reductase, encoded by MA05_G29760, MA04_G15450
10. (-)-lariciresinol + NADPH + H+ => (+)-secoisolariciresinol + NADP+ (EC 1.23.1.4)
   enzyme: (+)-lariciresinol reductase, encoded by MA05_G29760, MA04_G15450

Genes (3): MA05_G29760, MA04_G15450, MA10_G01120

Pathway name: matairesinol biosynthesis

Identifier: PWY-5466
Pathway class: Lignan Biosynthesis
Linked pathways: (+)-pinoresinol -> sesamin biosynthesis; coniferyl alcohol -> phenylpropanoid biosynthesis
Evidence in the reference record: computational

Summary (from the reference record of this pathway):
General background: Lignans are a group of dimeric and/or oligomeric plant natural compounds of phenylpropanoid origin. They represent a structurally highly diverse compound class that is characterized by a 8,8'-linkage found in the C6-C3 dimers of coniferyl alcohol or other cinnamoyl alcohols although other interunit linkages (e.g. 8-5', 8-O-4) may also occur. Lignans and lignins are biosynthesized in two major branches which descend from the phenylpropanoid pathway. During the conquest of land this pathway has been substantially advanced with consequences for derivative biosyntheses such as for lignins/lignans, hydrolyzable and condensed tannins and flavonoids. Lignans are widespread among the plant kingdom but have not been found in aquatic plants such as algae indicating their crucial contribution to adaptation and fitness of terrestrial plants [PMID 11423139]. The structural biopolymers lignins and lignans accomplish different tasks in plants, lignins are involved in structural support and lignans have been attributed to protection and defense as their primary physiological functions. Taken together lignins and lignans count for about 30% of carbon in vascular plants. Beside their recognized functions as defense compounds in plants some lignans have attracted the attention of scientists because of their application in medicine and human health. Lignans possess most effective health protective and curative properties and have been employed as antioxidants [PMID 14995053], anti-carcinogenic agents [PMID 10800470] [PMID 16311631] and phytoestrogens [PMID 15377220]. Lignans can be subdivided into several structural subfamilies. The matairesinol pathway is an excellent example for a pathway that not only contains several types of lignans but also gives rise to other lignan subfamilies. (+)-pinoresinol (a furofuran) is sequentially converted to (+)-lariciresinol (a benzylaryltetrahydrofuran), (-)-secoisolariciresinol (a dibenzylbutane) and (-)-matairesinol (a dibenzylbutyrolactone) which is an intermediate in the biosynthetic route towards podophyllotoxin (an aryltetrahydronaphthalene) (compare 6-methoxypodophyllotoxin biosynthesis). About the pathway: Most lignans are optically active which results from the stereo-specific linkage that builds the various dimers. The unique protein that mediates the regio- and stereospecificity of bimolecular phenoxy radical coupling to generate oligomeric lignans and polymeric lignins has been identified and characterized [PMID 8994027]. It could be demonstrated that this protein forms a multigene family in plants [PMID 12359517] which are not limited to the formation of lignans but has been found to be involved in other biosyntheses of various phenolics employing corresponding radicals. The protein named 'dirigent protein' (DP) does not express any catalytic activity and serves only to bind and orientate the coniferyl alcohol-derived free radicals [PMID 10859176] [PMID 16023845]. The first step of the biosynthesis therefore includes two proteins, one enzyme which may be a unspecific oxidase and/or laccase and the dirigent protein mediating the radical-radical coupling with two coniferyl alcohol radical substrates [PMID 12135368] [PMID 14992596]. Two distinct enzyme classes of (+)-pinoresinol/(+)-lariciresinol reductase (PLR) have been identified that catalyze the second step in the matairesinol biosynthesis. Those enzymes are bifunctional and catalyze the enantioselective reduction of (+)-pinoresinol and (+)-lariciresinol towards (-)-secoisolaricinol as discovered in Forsythia [PMID 8910615] - left branch of the pathway- or engenders the formation of the opposite enantiomer (+)-secoisolariciresinol from (-)-pinoresinol and (-)-lariciresinol intermediates as demonstrated in western red cedar [PMID 9872995] - right branch of the pathway. Those enantiospecific enzymes have also been found in different species of the same genus [PMID 15949826]. Another bifunctional enzyme, i.e. (-)-secoisolariciresinol dehydrogenase (SDH) affords the formation of (-)-matairesinol [PMID 2037574] via the stable intermediate (-)-lactol [PMID 11278426]. The reaction mechanism was investigated in detail by means of the crystallized protein and it was shown that a catalytic triad with a strictly conserved tyrosine residue [PMID 15653677] was essential for catalytic activity [PMID 16493463].
